Ethanoligenens harbinense X-29

Carbohydrate-active enzymes of this genome, by CAZy family (locus or protein name [GenBank protein]).
Taxonomy ID: 253239
Lineage: cellular organisms; Bacteria; Bacillati; Bacillota; Clostridia; Eubacteriales; Oscillospiraceae; Ethanoligenens
Glycoside Hydrolases (GH) in 39 proteins; GlycosylTransferases (GT) in 47 proteins; Carbohydrate Esterases (CE) in 2 proteins; Carbohydrate-Binding Modules (CBM) in 4 proteins

GH1
  CN246_04645 [AYF40996.1]
  CN246_07485 [AYF41487.1]
  CN246_04340 [AYF40942.1]
  CN246_04330 [AYF40940.1]
GH2
  CN246_03895 [AYF40868.1]
  CN246_04640 [AYF40995.1]
GH8
  CN246_04580 (fragment) [AYF40983.1]
GH13
  CN246_03855 [AYF40860.1]
  CN246_10670 [AYF42052.1]
  CN246_09610 (GtfA) [AYF41862.1]
  CN246_06735 [AYF42885.1]
  CN246_03860 [AYF40861.1]
GH18
  CN246_09920 [AYF41919.1]
GH23
  CN246_14425 [AYF42704.1]
  CN246_08135 [AYF41603.1]
GH24
  CN246_06765 [AYF41365.1]
  CN246_13180 [AYF42489.1]
GH25
  CN246_06180 [AYF41265.1]
  CN246_02300 [AYF40586.1]
  CN246_07085 (fragment) [AYF41414.1]
  CN246_14580 [AYF42732.1]
  CN246_00040 [AYF40189.1]
GH25+CBM50
  CN246_09930 [AYF41921.1]
GH31
  CN246_03830 [AYF40855.1]
GH32
  CN246_04270 [AYF40929.1]
GH35
  CN246_03900 [AYF40869.1]
GH36
  CN246_09580 [AYF41856.1]
  CN246_04650 [AYF40997.1]
GH68
  CN246_12695 [AYF42397.1]
GH73
  CN246_07365 [AYF41464.1]
GH77
  CN246_13780 (MalQ) [AYF42590.1]
GH113
  CN246_04700 [AYF41007.1]
GH130
  CN246_04680 [AYF41003.1]
  CN246_04690 [AYF41005.1]
GT2
  CN246_12505 [AYF42364.1]
  CN246_13435 [AYF42528.1]
  CN246_07925 [AYF41567.1]
  CN246_12515 [AYF42366.1]
  CN246_02345 [AYF40594.1]
  CN246_13565 [AYF42552.1]
  CN246_12855 [AYF42426.1]
  CN246_04575 (fragment) [AYF40982.1]
  CN246_00615 [AYF42787.1]
  CN246_13455 [AYF42532.1]
  CN246_10680 [AYF42054.1]
  CN246_10735 [AYF42064.1]
  CN246_10685 [AYF42055.1]
  CN246_04405 [AYF40953.1]
  CN246_12495 [AYF42362.1]
  CN246_00625 [AYF40295.1]
  CN246_07930 [AYF41568.1]
  CN246_02340 [AYF40593.1]
  CN246_06160 [AYF41261.1]
  CN246_07915 [AYF41565.1]
  CN246_08925 [AYF41738.1]
  CN246_05410 [AYF41131.1]
GT2+GTnc
  CN246_07885 [AYF41560.1]
  CN246_07880 [AYF41559.1]
GT4
  CN246_07875 [AYF41558.1]
  CN246_03465 [AYF40790.1]
  CN246_03455 [AYF40788.1]
  CN246_08525 [AYF41672.1]
  CN246_12525 [AYF42368.1]
  CN246_03470 [AYF40791.1]
GT5
  CN246_10660 [AYF42051.1]
GT25
  CN246_04995 [AYF41054.1]
GT26
  CN246_07590 [AYF41508.1]
GT28
  CN246_11715 [AYF42976.1]
  CN246_02375 [AYF40600.1]
GT35
  CN246_13775 [AYF42589.1]
  CN246_10665 [AYF42955.1]
GT51
  CN246_14585 [AYF42733.1]
GT84+GH189+GH94
  CN246_02230 [AYF40573.1]
GT119
  CN246_10950 (FtsW) [AYF42100.1]
  CN246_08775 [AYF41711.1]
GT121
  CN246_11085 [AYF42126.1]
GTnc
  CN246_12860 [AYF42427.1]
  CN246_12510 [AYF42365.1]
  CN246_03460 [AYF40789.1]
CE4
  CN246_13300 [AYF42508.1]
CE20
  CN246_04695 [AYF41006.1]
CBM48+GH13
  CN246_09255 (GlgX) [AYF42936.1]
  CN246_10645 [AYF42048.1]
CBM50+CBM50+GH18
  CN246_14200 [AYF42665.1]